Regulon: LOC105169011 targets
Species: Sesamum indicum
Database: PlantRegMap
Product: transcription factor MYB61
Method: promoter scan with the factor's binding motif, no further support

Genes with the motif in their promoter (1528):
LOC105168510, LOC105156822, LOC105177038, LOC105161373, LOC105169660, LOC105171209, LOC105162419, LOC105158497, LOC105170902, LOC105179993, LOC105161376, LOC105160724, LOC105160138, LOC105178996, LOC105156446, LOC105168012, LOC105173916, LOC105174708, LOC105167526, LOC105173314, LOC105172185, LOC105177769, LOC105165511, LOC105155847, LOC105157128,
LOC105170215, LOC105164963, LOC105156579, LOC105159284, LOC105155799, LOC105180271, LOC105167245, LOC105166709, LOC105157552, LOC105177213, LOC105160165, LOC105165917, LOC105178525, LOC105177956, LOC105161139, TRNAW-CCA, LOC105165382, LOC105174616, LOC105180123, LOC105162843, LOC105159909, LOC105180309, LOC105159090, LOC105166821, LOC105177649,
LOC105170256, LOC105163295, LOC105163406, LOC105158067, LOC105177320, LOC105177041, LOC105178854, LOC105165418, LOC105166303, LOC105165878, LOC105174642, LOC105167644, LOC105160335, LOC105165543, LOC105162430, LOC105164429, LOC105173023, LOC105158988, LOC105162445, LOC105162842, LOC105165469, LOC105174088, LOC105158842, LOC105157413, LOC105174468,
LOC105160599, LOC105164282, LOC105169437, LOC105158195, LOC105174467, LOC105164763, LOC105167457, LOC105176935, LOC105165376, LOC105177969, LOC105168486, LOC105174754, LOC105176964, LOC105171443, LOC105169670, LOC105179412, LOC105174021, LOC105157920, LOC105176164, LOC105178902, LOC105172547, LOC105170489, LOC105162106, LOC105158538, LOC105158109,
LOC105179613, LOC105156451, LOC105161953, LOC105156961, LOC105173561, LOC105179264, LOC105162071, LOC105167620, LOC105176412, LOC105173869, LOC105161359, LOC105170693, LOC105159122, LOC105177657, LOC105174901, LOC105158532, LOC105156008, LOC105170682, LOC105156543, LOC105163153, LOC105169700, LOC105169496, LOC105164033, LOC105179712, LOC105173745,
LOC105176403, LOC105155619, LOC105174090, LOC105155983, LOC105171507, LOC105157454, LOC105167204, TRNAK-UUU, LOC105175762, LOC105175279, LOC105164455, LOC105166673, LOC105170883, LOC105169823, LOC105157922, LOC105168458, LOC105164594, LOC105176183, LOC105158010, LOC105155537, LOC105166853, LOC105165806, LOC105173062, LOC105179496, LOC105159357,
LOC105160324, LOC105165468, LOC105166769, LOC105163849, LOC105163248, LOC105173542, LOC105160675, LOC105174773, LOC105173054, LOC105174673, LOC105176555, LOC105155205, LOC105158248, LOC105169599, LOC105170691, LOC105157659, LOC105158530, LOC105159793, LOC105173592, LOC105155859, TRNAC-GCA, LOC105161547, LOC105177541, LOC105157079, LOC105163801,
LOC105171042, TRNAE-CUC, LOC105173068, LOC105171927, LOC105171382, LOC105161707, LOC105169597, LOC105178835, LOC105177456, LOC105179974, LOC105161178, LOC105177505, LOC105159493, LOC105170815, LOC105180066, LOC105165325, LOC105172457, LOC105178679, LOC105178729, LOC105177462, LOC105163467, LOC105165972, LOC105169901, LOC105177105, LOC105165412,
LOC105170950, LOC105163076, LOC105176578, LOC105172100, LOC105161366, LOC105160416, LOC105156025, LOC105174228, LOC105156099, LOC105166089, LOC105157925, LOC105168720, LOC105176750, LOC105179480, LOC105166895, LOC105157918, LOC105165617, LOC105165821, LOC105163282, LOC105157417, LOC105170401, LOC105158044, LOC105177784, LOC105180247, LOC105168840,
LOC105171034, LOC105166058, LOC105165286, LOC105164029, LOC105161747, LOC105169373, LOC105157836, LOC105178707, LOC105163925, LOC105159144, LOC105159107, LOC105157392, LOC105170198, LOC105166220, LOC105159076, LOC105175169, LOC105163524, LOC105161545, LOC105161889, LOC105177726, LOC105168654, LOC105165913, LOC105161420, LOC105176791, LOC105161512,
LOC105162353, LOC105162272, LOC105172278, LOC105172997, LOC105168759, LOC105175897, LOC105170579, LOC105177104, LOC105161930, LOC105160882, LOC105170865, LOC105173045, LOC105157829, LOC105159373, LOC105159002, LOC105160139, LOC105159614, LOC105161750, LOC105165411, LOC105171757, LOC105160672, LOC105163042, LOC105165958, LOC105176245, LOC105174525,
LOC105157396, LOC105168132, LOC105162315, LOC105165919, LOC105159208, LOC105163433, LOC105175961, LOC105169258, LOC105160394, LOC105175795, LOC105171802, LOC105159163, LOC105172314, LOC105166599, LOC105162232, LOC105172309, LOC105173796, LOC105166759, LOC105179482, LOC105168295, LOC105157910, LOC105178139, LOC105155696, LOC105170600, LOC105157957,
TRNAL-AAG, LOC105158095, LOC105168275, LOC105170142, LOC105169155, LOC105176926, LOC105171044, LOC105158082, LOC105177259, LOC105162869, LOC105168859, LOC105163057, LOC105167693, LOC105174975, LOC105161404, LOC105166829, LOC105171669, LOC105180040, LOC105164477, LOC105177971, LOC105175070, LOC105162779, LOC105156134, LOC105175546, LOC105156856,
LOC105168319, LOC105160375, LOC105156159, LOC105176432, LOC105167317, LOC105171991, LOC105173099, LOC105166388, LOC105170566, LOC105176659, LOC105169472, LOC105179407, LOC105173417, LOC105163733, LOC105163062, LOC105157602, LOC105157277, LOC105172096, LOC105170522, LOC105170162, LOC105176725, LOC105164295, LOC105157807, LOC105165267, LOC105169826,
LOC105165450, LOC105162792, LOC105165796, LOC105177433, LOC105166277, LOC105157452, LOC105174554, LOC105155728, LOC105166113, LOC105159069, LOC105175103, LOC105160361, LOC105178011, LOC105163580, LOC105178529, LOC105169873, LOC105171996, LOC105168430, LOC105169518, LOC105170583, LOC105178374, LOC105167818, LOC105158858, LOC105163427, LOC105176439,
LOC105180229, LOC105164581, LOC105172088, LOC105171219, LOC105177709, LOC105166098, LOC105179931, LOC105178412, LOC105171179, LOC105171910, LOC105155572, LOC105174889, LOC105166552, LOC105162831, LOC105166139, LOC105178206, LOC105177397, LOC105160074, LOC105164457, LOC105177236, LOC105174625, LOC105162016, LOC105175237, LOC105169630, LOC105175346,
LOC105164557, LOC105174499, LOC105165421, LOC105176610, LOC105169664, LOC105164400, LOC105175535, LOC105159225, LOC105177882, LOC105162969, LOC105163268, LOC105156662, LOC105171698, LOC105159853, LOC105165738, LOC105165130, LOC105172527, LOC105171143, LOC105179070, LOC105177512, LOC105169707, LOC105171188, LOC105157591, LOC105166123, LOC105170101,
LOC105177270, LOC105169127, LOC105156927, LOC105165395, LOC105179888, LOC105171604, LOC105178965, LOC105170167, LOC105161079, LOC105178860, LOC105176717, LOC105178294, LOC105168099, LOC105160640, LOC105167804, LOC105161026, LOC105180152, LOC105162973, LOC105156548, LOC105161397, LOC105157593, LOC105155763, LOC105156609, LOC105173634, LOC105174407,
LOC105177291, LOC105163947, LOC105169466, LOC105168861, LOC105178494, LOC105172541, LOC105162083, LOC105178353, LOC105171218, LOC105172618, LOC105172425, LOC105174441, LOC105170545, LOC105156731, TRNAS-GCU, LOC105155444, LOC105163709, LOC105166059, LOC105162981, LOC105157843, LOC105171988, LOC105158942, LOC105163944, LOC105164773, LOC105162735,
LOC105159564, LOC105168594, LOC105163208, LOC105156745, LOC105162671, LOC105163522, LOC105171872, LOC105171984, LOC105157151, LOC105161034, LOC105178683, LOC105168466, LOC105158481, LOC105178946, LOC105157725, TRNAR-UCU, LOC105169745, LOC105175860, LOC105165290, LOC105175900, LOC105167993, LOC105163914, LOC105159364, LOC105175025, LOC105167269,
LOC105175084, LOC105176243, LOC105161053, LOC105179237, LOC105170881, LOC105163044, LOC105173266, LOC105168444, LOC105168031, LOC105177631, TRNAM-CAU, LOC105163883, LOC105167055, LOC105157731, LOC105177020, LOC105165492, LOC105166326, LOC105174232, LOC105174966, LOC105179957, LOC105162861, LOC105156578, LOC105162183, LOC105160648, TRNAH-GUG,
LOC105170083, LOC105174962, LOC105177517, LOC105175955, LOC105155472, LOC105176827, LOC105164578, LOC105156985, LOC105168263, LOC105177569, LOC105159633, LOC105169380, LOC105160415, LOC105164343, LOC105177485, LOC105179057, LOC105178380, LOC105165527, LOC105174651, LOC105155597, LOC105163027, LOC105177413, LOC105177757, LOC105170117, LOC105170294,
LOC105173743, LOC105174839, LOC105171121, LOC105165817, LOC105158424, LOC105157894, LOC105173143, LOC105169166, LOC105179497, LOC105162486, LOC105165523, LOC105179954, LOC105180080, LOC105178908, LOC105175797, LOC105179498, LOC105173576, LOC105173163, LOC105179755, LOC105156485, LOC105163872, LOC105162277, LOC105158757, LOC105175313, LOC105176291,
LOC105157670, LOC105177966, LOC105167706, LOC105161805, LOC105171771, LOC105155295, LOC105176394, LOC105162172, LOC105173069, LOC105161326, LOC105155556, LOC105175361, LOC105178680, LOC105164154, LOC105161772, LOC105168407, LOC105172195, LOC105178293, LOC105159052, LOC105159680, LOC105178486, LOC105170673, LOC105180100, LOC105178691, LOC105176532,
LOC105168236, LOC105177237, LOC105164467, LOC105158380, LOC105169239, LOC105165650, LOC105158468, LOC105160170, LOC105176345, LOC105159566, LOC105171336, LOC105163634, LOC105178478, TRNAK-CUU, LOC105171635, LOC105168793, LOC105166771, LOC105165534, TRNAG-GCC, LOC105174942, LOC105172086, LOC105176155, LOC105162414, LOC105171658, LOC105158843,
LOC105177979, LOC105171061, LOC105162862, LOC105165128, LOC105177357, LOC105177197, LOC105161317, LOC105171639, LOC105174512, LOC105159722, LOC105175743, LOC105166011, LOC105175707, LOC105169503, LOC105175304, LOC105171255, LOC105157092, LOC105173684, LOC105166057, LOC105155713, LOC105161676, LOC105162321, LOC105171308, LOC105178075, LOC105172848,
LOC105176273, LOC105178201, LOC105159656, LOC105175284, LOC105177254, LOC105177950, LOC105155510, LOC105162645, LOC105162693, LOC105163979, LOC105158884, LOC105175787, LOC105161809, LOC105161166, LOC105177640, LOC105180093, LOC105176924, LOC105177377, LOC105180310, LOC105168197, LOC105160584, LOC105160024, LOC105155961, LOC105164556, LOC105169002,
LOC105175968, LOC105165465, LOC105167959, LOC105176224, LOC105177706, LOC105160099, LOC105173876, LOC105157191, LOC105165824, LOC105177295, LOC105167320, LOC105170800, LOC105173410, LOC105179581, LOC105168605, LOC105160758, LOC105179102, LOC105161950, LOC105160202, LOC105156138, LOC105161774, LOC105160841, LOC105169974, LOC105163632, LOC105169946,
LOC105167978, LOC105163041, LOC105176185, LOC105155434, LOC105178827, LOC105156701, LOC105179687, LOC105162396, LOC105159534, LOC105173318, LOC105169840, LOC105171705, LOC105179873, LOC105174610, TRNAQ-UUG, LOC105163848, LOC105168112, LOC105162020, TRNAQ-CUG, LOC105162798, LOC105156388, LOC105158387, LOC105176917, LOC105163357, LOC105155499,
LOC105167134, LOC105180336, LOC105169811, LOC105163040, LOC105165503, LOC105160508, LOC105160174, LOC105170359, LOC105160466, LOC105171959, LOC105166582, LOC105174757, LOC105177845, LOC105163679, LOC105157695, LOC105164148, LOC105159778, LOC105173085, LOC105176376, LOC105162446, LOC105180070, LOC105157117, LOC105179328, LOC105176571, LOC105178352,
LOC105162781, LOC105170157, LOC105164793, LOC105174171, LOC105159049, LOC105156345, LOC105161699, LOC105176955, LOC105167178, LOC105174827, LOC105169022, LOC105156415, LOC105157402, LOC105176413, LOC105163149, LOC105161648, LOC105159043, LOC105166170, LOC105170528, LOC105165018, LOC105178404, LOC105162155, LOC105177557, LOC105165959, LOC105169817,
LOC105162883, LOC105171577, LOC105157344, LOC105174530, LOC105169250, LOC105157124, LOC105169895, LOC105162463, LOC105176100, LOC105164865, LOC105174396, LOC105156378, LOC105177745, LOC105164826, LOC105163971, LOC105166287, LOC105168408, LOC105163061, LOC105157956, LOC105166028, LOC105155679, LOC105163661, LOC105163480, LOC105160541, LOC105164531,
LOC105175159, LOC105155200, LOC105170929, LOC105158358, LOC105178401, LOC105175060, LOC105179148, LOC105178513, LOC105166999, LOC105171376, LOC105179318, LOC105160783, LOC105169031, LOC105172891, LOC105164667, LOC105180073, LOC105156542, LOC105157103, LOC105173440, LOC105175765, LOC105173600, LOC105173035, LOC105158960, LOC105158425, LOC105171300,
LOC105170090, LOC105174404, LOC105166372, LOC105177155, LOC105178694, LOC105167219, LOC105167878, LOC105169816, LOC105176426, LOC105164573, LOC105164759, LOC105180295, LOC105178368, LOC105161239, LOC105172841, LOC105177495, LOC105163012, LOC105160131, LOC105164579, LOC105162745, LOC105178873, LOC105160565, LOC105161795, LOC105174917, LOC105170201,
LOC105172696, LOC105158527, LOC105158907, LOC105172819, LOC105170982, LOC105157425, LOC105168540, LOC105170936, LOC105164617, LOC105164889, LOC105157496, LOC105166020, LOC105179667, LOC105176497, LOC105166616, LOC105155553, LOC105177630, LOC105157315, LOC105169526, TRNAY-GUA, LOC105161711, LOC105158821, LOC105168870, LOC105172472, LOC105159872,
LOC105164451, LOC105166867, LOC105165783, LOC105166402, LOC105161927, LOC105158068, LOC105163439, LOC105160447, LOC105178059, LOC105159639, LOC105169028, LOC105177548, LOC105175447, LOC105179362, LOC105170060, LOC105165596, LOC105158216, LOC105163118, LOC105176445, LOC105157431, LOC105157759, LOC105170977, LOC105159421, LOC105158108, LOC105171939,
LOC105168757, LOC105174776, LOC105159257, LOC105174686, LOC105169068, LOC105161169, LOC105165281, LOC105165941, LOC105155425, LOC105157429, LOC105177756, LOC105166984, LOC105167830, TRNAT-UGU, LOC105158990, LOC105166823, LOC105177154, LOC105169869, LOC105163586, LOC105166530, LOC105177269, LOC105172313, LOC105159240, LOC105178768, LOC105156395,
LOC105163616, LOC105160974, LOC105177297, LOC105178549, LOC105173892, LOC105158146, LOC105169557, LOC105162623, LOC105172845, LOC105178141, LOC105164908, TRNAE-UUC, LOC105171196, LOC105156592, LOC105160317, LOC105171310, LOC105169546, LOC105157377, LOC105177562, LOC105157709, LOC105168755, LOC105158415, LOC105169793, LOC105175202, LOC105175223,
LOC105162525, LOC105165248, LOC105178053, LOC105164765, LOC105167266, LOC105167559, LOC105179858, LOC105157318, LOC105171392, LOC105160284, LOC105170670, LOC105176171, LOC105157815, LOC105165386, LOC105168042, LOC105161897, LOC105177772, LOC105163713, LOC105162494, LOC105177199, LOC105175182, LOC105177299, LOC105169225, LOC105171602, LOC105171548,
LOC105177991, LOC105162837, LOC105175650, LOC105170996, LOC105167304, LOC105160322, LOC105162095, LOC105167177, LOC105173330, LOC105167301, LOC105166902, LOC105162454, LOC105156492, LOC105162205, LOC105172903, LOC105170114, LOC105178390, LOC105163338, LOC105177696, LOC105173378, LOC105180185, LOC105174080, LOC105164548, LOC105158092, LOC105166786,
LOC105160533, LOC105161800, LOC105170744, LOC105173627, LOC105163426, TRNAS-AGA, TRNAD-GUC, LOC105165042, LOC105160140, LOC105173057, LOC105171166, LOC105165288, LOC105159725, LOC105157330, LOC105178491, LOC105175151, LOC105179380, LOC105169992, LOC105170593, LOC105159308, LOC105167910, LOC105172048, LOC105158915, LOC105155375, LOC105175402,
LOC105174137, LOC105160731, LOC105159237, LOC105168564, LOC105167724, LOC105178735, LOC105169406, LOC105172894, LOC105172850, LOC105158062, LOC105177494, LOC105179199, LOC105164643, LOC105174671, LOC105173183, LOC105157705, LOC105161499, LOC105173031, LOC105175731, LOC105162717, LOC105176875, LOC105158816, LOC105161408, LOC105157469, LOC105170158,
LOC105173136, LOC105178930, LOC105169586, LOC105167754, LOC105168150, LOC105178493, LOC105173583, LOC105174109, LOC105169215, LOC105165910, LOC105159051, LOC105156998, LOC105156612, LOC105164542, LOC105157614, LOC105177960, LOC105171524, LOC105166091, LOC105165546, LOC105173753, LOC105174009, LOC105179603, LOC105166974, LOC105163371, LOC105158279,
LOC105166301, LOC105157827, LOC105177872, LOC105156566, LOC105172262, LOC105180041, LOC105175830, LOC105169218, LOC105180306, LOC105174215, LOC105163324, LOC105174114, LOC105163563, LOC105158166, LOC105155191, LOC105163289, LOC105170424, LOC105163020, LOC105157472, LOC105160343, LOC105173883, LOC105159784, LOC105167094, LOC105162455, LOC105170607,
LOC105177193, LOC105157187, LOC105155595, LOC105176668, LOC105172041, LOC105161575, LOC105157907, LOC105174306, LOC105178288, LOC105170975, LOC105170931, LOC105169708, LOC105174834, LOC105171971, LOC105178781, LOC105170473, LOC105168651, LOC105167415, LOC105178410, LOC105178887, LOC105170852, LOC105167894, LOC105179580, LOC105175659, LOC105171817,
LOC105165681, LOC105178916, LOC105165394, LOC105178183, LOC105173185, LOC105158250, LOC105165515, LOC105164013, LOC105158723, LOC105179538, LOC105167971, LOC105156810, LOC105155675, LOC105164226, LOC105179897, LOC105169733, LOC105155870, LOC105162960, LOC105176317, LOC105169346, LOC105167879, LOC105174118, LOC105169796, LOC105162989, LOC105173909,
LOC105170983, LOC105157890, LOC105169877, LOC105174967, LOC105169151, LOC105160185, LOC105172444, LOC105161506, LOC105179925, LOC105157141, LOC105177759, LOC105177639, LOC105162067, LOC105166334, LOC105175999, LOC105175523, LOC105173917, LOC105165869, LOC105163055, LOC105167540, LOC105167175, LOC105157125, LOC105158284, LOC105167522, LOC105175442,
LOC105165065, LOC105159726, LOC105156194, TRNAA-AGC, LOC105158928, LOC105170661, LOC105175234, LOC105177288, LOC105156484, LOC105161998, LOC105179969, LOC105161067, LOC105160986, LOC105164818, LOC105174668, LOC105163746, LOC105178828, LOC105163339, TRNAN-GUU, LOC105155377, LOC105175796, LOC105164513, LOC105165019, LOC105179159, LOC105161229,
LOC105174660, LOC105172712, LOC105164219, LOC105167243, LOC105180141, LOC105175433, LOC105172655, LOC105167604, LOC105173078, LOC105179039, LOC105166457, LOC105177767, LOC105167398, LOC105165923, LOC105164645, LOC105173824, LOC105174789, LOC105163621, LOC105180087, LOC105179162, LOC105159391, LOC105177370, LOC105173722, LOC105156956, LOC105167521,
LOC105179404, LOC105166624, LOC105172524, LOC105168892, LOC105167505, LOC105169929, LOC105162615, LOC105157435, LOC105164563, LOC105160757, LOC105171651, LOC105178046, LOC105177684, LOC105173321, LOC105178769, LOC105170130, LOC105176936, LOC105167406, LOC105173305, LOC105160935, LOC105163604, LOC105168425, LOC105165911, LOC105177093, LOC105164143,
LOC105165039, LOC105178441, LOC105156431, LOC105158646, TRNAF-GAA, LOC105168047, LOC105177272, LOC105177248, LOC105160982, LOC105157500, LOC105172102, LOC105158605, LOC105171618, LOC105171407, LOC105161812, LOC105171126, LOC105177951, LOC105159643, LOC105155731, LOC105158459, LOC105164748, LOC105159927, LOC105177622, LOC105169922, LOC105172606,
LOC105156841, LOC105160455, LOC105157580, LOC105160773, LOC105169647, LOC105169902, LOC105161596, LOC105177852, LOC105161615, LOC105168062, LOC105164213, LOC105169982, LOC105174235, LOC105155806, LOC105166337, LOC105167609, LOC105163051, LOC105159167, LOC105163465, LOC105174427, LOC105161942, LOC105174965, LOC105170219, LOC105161491, LOC105164065,
LOC105163266, LOC105175977, LOC105157661, LOC105180195, LOC105156748, LOC105167513, LOC105167315, LOC105157848, LOC105170790, LOC105160666, LOC105166210, LOC105166716, LOC105159997, LOC105178049, LOC105167738, LOC105169445, LOC105176945, LOC105165483, LOC105156928, LOC105173121, LOC105158313, LOC105165823, LOC105164150, LOC105167122, LOC105159250,
LOC105177282, LOC105156610, LOC105180342, LOC105176890, TRNAL-CAA, LOC105176939, LOC105157038, LOC105171146, LOC105164409, LOC105177233, LOC105163700, LOC105160951, LOC105156430, LOC105168404, LOC105156010, LOC105157358, LOC105174415, LOC105162395, LOC105155590, LOC105171137, LOC105169509, LOC105179083, LOC105167937, LOC105164993, LOC105180022,
LOC105165398, LOC105177187, LOC105161442, TRNAP-AGG, LOC105156968, LOC105178476, LOC105163976, LOC105172784, LOC105179138, LOC105167512, LOC105176675, LOC105167637, LOC105164412, LOC105176477, LOC105158684, LOC105167534, LOC105173674, LOC105170099, LOC105167977, LOC105170487, LOC105172754, LOC105172454, LOC105172337, LOC105159190, LOC105170515,
LOC105180045, LOC105168133, LOC105167979, LOC105179106, LOC105161829, LOC105167037, LOC105171989, LOC105170720, LOC105175044, LOC105177621, LOC105164350, LOC105162855, LOC105165080, LOC105174544, LOC105157736, LOC105160702, LOC105174842, LOC105176701, LOC105155469, LOC105173423, LOC105159490, LOC105174146, LOC105175549, LOC105160297, LOC105166625,
LOC105176341, LOC105179955, LOC105167887, LOC105172471, LOC105166290, LOC105178773, LOC105156768, LOC105157256, LOC105161965, LOC105167569, LOC105170288, LOC105175220, LOC105163905, LOC105165606, LOC105167336, LOC105174592, LOC105167739, LOC105179936, LOC105155188, LOC105163125, LOC105173347, LOC105170116, LOC105179541, LOC105172900, LOC105167895,
LOC105166144, LOC105159593, LOC105170657, LOC105167141, LOC105169761, LOC105160793, LOC105173959, LOC105162944, LOC105162153, LOC105161068, LOC105179172, LOC105160716, LOC105163140, LOC105163113, LOC105166764, LOC105170179, LOC105175334, LOC105175252, LOC105172508, LOC105167068, LOC105169389, LOC105175927, LOC105158420, LOC105177334, LOC105156205,
LOC105167743, LOC105168219, LOC105175647, LOC105174216, LOC105171374, LOC105168823, LOC105176486, LOC105159011, LOC105157536, LOC105157374, LOC105161180, LOC105178559, LOC105161466, LOC105176281, LOC105180094, LOC105166793, LOC105159527, LOC105164764, LOC105167850, LOC105174333, LOC105158888, LOC105169302, LOC105167278, LOC105171691, LOC105169489,
LOC105163703, LOC105163635, LOC105176969, LOC105177702, LOC105159126, LOC105165307, LOC105166008, LOC105174340, LOC105175913, LOC105172599, LOC105156614, LOC105167003, LOC105170834, LOC105170171, LOC105169520, LOC105164580, LOC105165338, LOC105173036, LOC105157078, LOC105172647, LOC105173398, LOC105170609, LOC105165127, LOC105168735, LOC105178388,
LOC105155707, LOC105179351, LOC105173847, LOC105165479, LOC105165219, LOC105176599, LOC105174944, LOC105163441, LOC105170652, LOC105166042, LOC105173081, LOC105155813, LOC105167325, LOC105164603, LOC105177432, LOC105164529, LOC105177442, LOC105171483, LOC105176879, LOC105165845, LOC105172558, LOC105167733, LOC105166855, LOC105177605, LOC105171052,
LOC105168787, LOC105165611, LOC105157561
